Organism: Mus musculus (translated from human by orthology)
Evidence: text mining, prediction, high-throughput screens or automatic expansion of pathway diagrams; not curated as such by hand

Text-mined or predicted regulation:
1. Transcription factors without a cited paper, each regulates transcription of [this gene product]: Cebpa, Hnf4a [HOCOMOCO, PAZAR, DoRothEA confidence C]; Ctcf [ARACNe-GTEx, PAZAR, DoRothEA confidence D]; E2f4, Egr1, Esr1, Ets1, Foxa1, Gata3, Spi1, Stat1, Tfap2c [PAZAR, DoRothEA confidence D]; Ep300 [ENCODE-distal]; Esr2 [ReMap, DoRothEA confidence D]; Hes1 [JASPAR, ReMap, DoRothEA confidence C]

Target: Snx6
Identifier: Q6P8X1
Protein name: Sorting nexin-6